ABC transporters in lipid homeostasis

Organism: Saccharomyces cerevisiae
Source: Reactome R-SCE-1369062; GO: lipid transport (GO:0006869)

Inferred computationally, by protein orthology, from the curated human pathway; names of forms and residue numbers follow that pathway's proteins.

Part of: ABC-family protein mediated transport

PMID: 21039332, 22366764, 11229879, 11048892, 21352852

Steps in order:

1. PEX-19 docks ABCD1/D2/D3 to peroximal membrane
PEX3 [peroxisomal membrane] + PEX19:ABCD1/2/3 [cytosol] -> PEX3 [peroxisomal membrane] + PEX19 {S-farnesyl-L-cysteine at 296} [cytosol] + ABCD1-3 dimers [peroxisomal membrane]
Where:
  PEX19:ABCD1/2/3 = complex of PEX19 {S-farnesyl-L-cysteine at 296}, ABCD1/2/3 dimers
  ABCD1/2/3 dimers = any of ABCD1:ABCD1, ABCD1:ABCD2
  ABCD1:ABCD1 = complex of 2 Homologues of ABCD1
  Homologues of ABCD1 = any of ABCD1 (PXA2), ABCD1 (PXA1)
  ABCD1:ABCD2 = complex of ABCD2 (PXA1), Homologues of ABCD1
  ABCD1-3 dimers = any of ABCD1 homodimer, ABCD1:ABCD2
  ABCD1 homodimer = complex of 2 Homologues of ABCD1
PMID: 15007061, 10777694, 9345306, 10704444, 10551832
Followed by: step 2

2. ABCD1-3 dimers transfer LCFAs from cytosol to peroxisomal matrix
ATP [cytosol] + LCFA(-) [cytosol] + H2O [cytosol] -> Pi [cytosol] + LCFA [peroxisomal matrix] + ADP [cytosol]
Catalyst: ABCD1-3 dimers [peroxisomal membrane], long-chain fatty acid transmembrane transporter activity (EC 7.6.2.4)
Where:
  LCFA(-) = long-chain fatty acid anion
  LCFA = long-chain fatty acid anion
PMID: 12176987, 11248239, 15209530, 10777694, 8411712, 8507690

Genes (4): PEX19, PEX3, PXA1, PXA2